Organism: Plasticicumulans lactativorans. Proteins placed by automatic annotation (unreviewed entries).

Sub-pathway: CDP-diacylglycerol from sn-glycerol 3-phosphate
Step 3 of 3: phosphatidate cytidylyltransferase (EC 2.7.7.41). Genes: EV699_10198 (A0A4R2LFV4)
  a 1,2-diacyl-sn-glycero-3-phosphate + CTP + H(+) = a CDP-1,2-diacyl-sn-glycerol + diphosphate [RHEA:16229]

Pathway: CDP-diacylglycerol biosynthesis (phospholipid metabolism) in Plasticicumulans lactativorans.
